Organism: Ancylomarina euxina. Proteins placed by automatic annotation (unreviewed entries).

Sub-pathway: protein N(6)-(lipoyl)lysine from octanoyl-[acyl-carrier-protein]
Step 1 of 2: lipoyl(octanoyl) transferase (EC 2.3.1.181). Genes: lipB (DWB61_02150, A0A425Y8I4)
  octanoyl-[ACP] + L-lysyl-[protein] = N(6)-octanoyl-L-lysyl-[protein] + holo-[ACP] + H(+) [RHEA:17665]
Step 2 of 2: lipoyl synthase (EC 2.8.1.8). Genes: lipA (DWB61_02145, A0A425Y8K1)
  [[Fe-S] cluster scaffold protein carrying a second [4Fe-4S](2+) cluster] + N(6)-octanoyl-L-lysyl-[protein] + 2 oxidized [2Fe-2S]-[ferredoxin] + 2 S-adenosyl-L-methionine + 4 H(+) = [[Fe-S] cluster scaffold protein] + N(6)-[(R)-dihydrolipoyl]-L-lysyl-[protein] + 4 Fe(3+) + 2 hydrogen sulfide + 2 5'-deoxyadenosine + 2 L-methionine + 2 reduced [2Fe-2S]-[ferredoxin] [RHEA:16585]

Pathway: protein lipoylation via endogenous pathway (protein modification) in Ancylomarina euxina.
